Path2Models BMID000000140800: Taurine and hypotaurine metabolism
Organism: Pseudovibrio sp. (strain FO-BEG1)
7 reactions and 11 genes.
The model assigns no subsystems; reactions are grouped by the KEGG pathway of their KEGG reaction, so a group may be only a fragment of its pathway. Arrows are two-way because the pipeline did not curate directions.

reaction | equation | compartment | EC | gene rule | PMID
L-Alanine:NAD+ oxidoreductase (deaminating) | H2O + L-alanine zwitterion + NAD(+) <-> H(+) + NADH(2-) + NH4(+) + pyruvate | intracellular | 1.4.1.1 | PSE_4152 | -
L-glutamate:NAD+ oxidoreductase (deaminating) | H2O + NAD(+) + L-glutamate <-> H(+) + NADH(2-) + NH4(+) + 2-oxoglutarate | intracellular | 1.4.1.2, 1.4.1.3, 1.4.1.4 | PSE_0548 or PSE_4381 or PSE_4789 or PSE_4790 | -
acetyl-phosphate:sulfite S-acetyltransferase (acyl-phosphate hydrolysing, 2-oxoethyl-forming) | acetyl phosphate(2-) + HSO(3)(-) <-> sulfoacetaldehyde + phosphate | intracellular | 2.3.3.15 | PSE_0939 | -
3-Sulfo-L-alanine carboxy-lyase (taurine-forming) | H(+) + L-cysteate(1-) <-> CO(2) + taurine | intracellular | 4.1.1.-, 4.1.1.15, 4.1.1.29 | PSE_5033 | -
3-Sulfino-L-alanine carboxy-lyase | H(+) + 3-sulfino-L-alanine <-> CO(2) + hypotaurine zwitterion | intracellular | 4.1.1.15, 4.1.1.29 | PSE_5033 | -
(5-L-glutamyl)-peptide:taurine 5-glutamyltransferase | taurine + (5-L-Glutamyl)-peptide <-> a peptide + 5-Glutamyl-taurine | intracellular | 2.3.2.2 | PSE_0169 or PSE_0818 | -
ATP:acetate phosphotransferase | acetyl phosphate(2-) + ADP <-> acetate + ATP | intracellular | 2.7.2.1, 2.7.2.15 | PSE_1087 or PSE_p0037 | -